MapMan bin: RNA processing > messenger ribonucleoparticle (mRNP) export > TREX-2 mRNP trafficking complex > centrin component CEN1/2
Species: Chlamydomonas reinhardtii
Database: MapMan bin assignment (PLAZA 5.0)
Identifier: 16.10.2.3
Parent bin: RNA processing > messenger ribonucleoparticle (mRNP) export > TREX-2 mRNP trafficking complex

Genes assigned to this bin (1):
- CHLRE_11g468450v5 (uncharacterized protein)
